Alpha-ribazole biosynthesis in Streptomyces turgidiscabies Car8

Class: Nucleoside biosynthesis. Proteins placed by automatic annotation (unreviewed entries).

Sub-pathway: alpha-ribazole from 5,6-dimethylbenzimidazole
Step 1 of 2: nicotinate-nucleotide--dimethylbenzimidazole phosphoribosyltransferase (EC 2.4.2.21). Genes: cobT_1 (STRTUCAR8_02276, L7F1I4), cobT_2 (STRTUCAR8_03063, L7F6I2)
  5,6-dimethylbenzimidazole + nicotinate beta-D-ribonucleotide = alpha-ribazole 5'-phosphate + nicotinate + H(+) [RHEA:11196]
